Organism: Danio rerio

Ligands in cell-cell communication lists:
1. ucn3l: listed by CellChatDB, ConnectomeDB2025; UCN signalling; secreted signaling; KEGG: mmu04080; inferred from the human pair; PMID 11416224
2. uts1: listed by CellChatDB, ConnectomeDB2025; UCN signalling; secreted signaling; KEGG: mmu04080; inferred from the human pair; PMID 11123370, 11416224, 15450949, 8612563, 9423932
3. crhb: listed by ConnectomeDB2025; inferred from the human pair; PMID 11123370, 15450949, 7692441, 9178757, 9326293, 9851694

Receptor: crhr1